Pathway: Pentose and glucuronate interconversions - Allostella humosa
KEGG pathway shum00040
Organism: Allostella humosa (Prokaryotes > Bacteria > Alphaproteobacteria > Allostella)
Projected from a reference pathway through KEGG orthologs, so not all of it need apply to this organism.
Class: Metabolism > Carbohydrate metabolism

Reactions
  UDP-glucose <=> UDP-glucuronate. UDP-glucose + H2O + 2 NAD+ <=> UDP-glucuronate + 2 NADH + 2 H+ (R00286, EC 1.1.1.22). Catalysed by UDPglucose 6-dehydrogenase: STHU_36670.
  D-Xylulose <=> D-Xylulose 5-phosphate. ATP + D-Xylulose <=> ADP + D-Xylulose 5-phosphate (R01639, EC 2.7.1.17). Catalysed by xylulokinase: xylB (STHU_34030), STHU_29390.
  D-Glucose 1-phosphate => UDP-glucose. UTP + D-Glucose 1-phosphate <=> Diphosphate + UDP-glucose (R00289, EC 2.7.7.9). Catalysed by UTP--glucose-1-phosphate uridylyltransferase: STHU_36680.
  D-Xylose => D-Xylonolactone. D-Xylose + NAD+ <=> D-Xylonolactone + NADH + H+ (R01429, EC 1.1.1.175). Catalysed by D-xylose 1-dehydrogenase: STHU_45870.
  2-Dehydro-3-deoxy-D-gluconate <=> (4S)-4,6-Dihydroxy-2,5-dioxohexanoate. 2-Dehydro-3-deoxy-D-gluconate + NAD+ <=> (4S)-4,6-Dihydroxy-2,5-dioxohexanoate + NADH + H+ (R01542, EC 1.1.1.127). Catalysed by 2-dehydro-3-deoxy-D-gluconate 5-dehydrogenase: kduD (STHU_00200).
  D-Ribulose 5-phosphate <=> D-Xylulose 5-phosphate (R01529, EC 5.1.3.1). Catalysed by ribulose-phosphate 3-epimerase: STHU_39780.
  D-Ribulose <=> D-Ribulose 5-phosphate. ATP + D-Ribulose <=> ADP + D-Ribulose 5-phosphate (R01526, EC 2.7.1.47). Catalysed by D-ribulokinase: STHU_24800.
  D-Ribulose 1-phosphate <=> Glycerone phosphate + Glycolaldehyde (R12696, EC 4.1.2.17). Catalysed by L-fuculose-phosphate aldolase: fucA1 (STHU_34050).

Compounds on the reference map, across all species
Pyruvate; 2-Oxoglutarate; UDP-glucose; D-Glucose 1-phosphate; Glycerone phosphate; Glycerol; UDP-glucuronate; D-Xylose; D-Glucuronate; D-Ribulose 5-phosphate; 2-Dehydro-3-deoxy-D-gluconate; D-Arabinose; D-Xylulose 5-phosphate; L-Arabinose; Glycolaldehyde; D-Ribulose; D-Xylulose; L-Xylulose; D-Galacturonate; Xylitol; 2,5-Dioxopentanoate; Pectate; Ribitol; D-Lyxose; D-Xylonate; L-Ribulose; D-Mannonate; L-Arabitol; D-Tagaturonate; 3-Dehydro-L-gulonate; Pectin; CDP-ribitol; L-Gulonate; D-Altronate; D-Fructuronate; D-Ribitol 5-phosphate; L-Ribulose 5-phosphate; L-Lyxose; D-Arabitol; D-Xylonolactone; Digalacturonate; L-Glyceraldehyde; D-Xylono-1,4-lactone; beta-D-Glucuronoside; L-Xylulose 5-phosphate; 2-Dehydro-3-deoxy-D-xylonate; 5-Dehydro-4-deoxy-D-glucuronate; (4S)-4,6-Dihydroxy-2,5-dioxohexanoate; (4R,5S)-4,5,6-Trihydroxy-2,3-dioxohexanoate; D-Glucuronate 1-phosphate; L-Xylonate; L-Lyxonate; 4-(4-Deoxy-alpha-D-gluc-4-enuronosyl)-D-galacturonate; L-Xylulose 1-phosphate; 3-Dehydro-L-gulonate 6-phosphate; L-Galactonate; 2-Dehydro-3-deoxy-L-galactonate; D-Ribulose 1-phosphate; 4-Deoxy-L-threo-hex-4-enopyranuronate

Related pathways
  Glycolysis / Gluconeogenesis; Citrate cycle (TCA cycle); Pentose phosphate pathway; Galactose metabolism; Ascorbate and aldarate metabolism; Starch and sucrose metabolism; Amino sugar and nucleotide sugar metabolism; Glycerolipid metabolism; Inositol phosphate metabolism; Riboflavin metabolism
